Transport, Outer Membrane Porin in Marinobacter zhejiangensis CGMCC 1 7061
Subsystem of EMBL GEMs Marinobacter zhejiangensis CGMCC 1 7061, a genome-scale metabolic model of Marinobacter zhejiangensis CGMCC 1 7061. It holds 143 reactions and 6 genes.
The model file names no subsystems; reactions are grouped by the subsystem or pathway that their identifiers have in BiGG, VMH, KEGG or MetaCyc, so a group may be only a fragment of its pathway.

reaction | equation | compartment | EC | gene rule | PMID
D Glycerate 2 phosphate transport via diffusion extracellular to periplasm | D-Glycerate 2-phosphate [extracellular space] <-> D-Glycerate 2-phosphate [periplasm] | several | - | WP_092021908.1 | -
LalaDgluMdap (tripeptide) transport via diffusion (extracellular to periplasm) | L-alanine-D-glutamate-meso-2,6-diaminoheptanedioate [extracellular space] <-> L-alanine-D-glutamate-meso-2,6-diaminoheptanedioate [periplasm] | several | - | WP_092025218.1 | -
3 Phospho D glycerate transport via diffusion extracellular to periplasm | 3-Phospho-D-glycerate [extracellular space] <-> 3-Phospho-D-glycerate [periplasm] | several | - | WP_092021908.1 | -
4-hydroxyphenylacetaldehyde transport via diffusion (extracellular to periplasm) | 4-Hydroxyphenylacetaldehyde [extracellular space] <-> 4-Hydroxyphenylacetaldehyde [periplasm] | several | - | WP_092025218.1 | -
LalaDgluMdapDala (pentapeptide) transport via diffusion (extracellular to periplasm) | L-alanine-D-glutamate-meso-2,6-diaminoheptanedioate-D-alanine [extracellular space] <-> L-alanine-D-glutamate-meso-2,6-diaminoheptanedioate-D-alanine [periplasm] | several | - | WP_092025218.1 | -
4-aminobutyrate transport via diffusion (extracellular to periplasm) | 4-Aminobutanoate [extracellular space] <-> 4-Aminobutanoate [periplasm] | several | - | WP_092025218.1 | -
Acetaldehyde transport via diffusion (extracellular to periplasm) | Acetaldehyde [extracellular space] <-> Acetaldehyde [periplasm] | several | - | WP_092025218.1 | -
Cisaconitat transport via diffusion extracellular to periplasm | Cis-Aconitate [extracellular space] <-> Cis-Aconitate [periplasm] | several | - | WP_092021908.1 | -
O-Acetyl-L-serine transport via diffusion (extracellular to periplasm) | O-Acetyl-L-serine [extracellular space] <-> O-Acetyl-L-serine [periplasm] | several | - | WP_092025218.1 | -
Acetate transport via diffusion (extracellular to periplasm) | Acetate [extracellular space] <-> Acetate [periplasm] | several | - | WP_092020283.1 or WP_092020665.1 or WP_092025218.1 | -
Adenine transport via diffusion (extracellular to periplasm) | Adenine [extracellular space] <-> Adenine [periplasm] | several | - | WP_092025218.1 | -
Agmatine transport via diffusion (extracellular to periplasm) | Agmatine [extracellular space] <-> Agmatine [periplasm] | several | - | WP_092025218.1 | -
D-alanyl-D-alanine (DalaDala) transport via diffusion (extracellular to periplasm) | D-Alanyl-D-alanine [extracellular space] <-> D-Alanyl-D-alanine [periplasm] | several | - | WP_092025218.1 | -
L-alanine transport via diffusion (extracellular to periplasm) | L-Alanine [extracellular space] <-> L-Alanine [periplasm] | several | - | WP_092025218.1 | -
GlcNAc-anhMurNAc transport via diffusion (extracellular to periplasm) | N-Acetyl-D-glucosamine(anhydrous)N-Acetylmuramic acid [extracellular space] <-> N-Acetyl-D-glucosamine(anhydrous)N-Acetylmuramic acid [periplasm] | several | - | WP_092025218.1 | -
L-arabinose transport via diffusion (extracellular to periplasm) | L-Arabinose [extracellular space] <-> L-Arabinose [periplasm] | several | - | WP_092025218.1 | -
L-arginine transport via diffusion (extracellular to periplasm) | L-Arginine [extracellular space] <-> L-Arginine [periplasm] | several | - | WP_092025218.1 | -
L-asparagine transport via diffusion (extracellular to periplasm) | L-Asparagine [extracellular space] <-> L-Asparagine [periplasm] | several | - | WP_092025218.1 | -
Arsenite transport via diffusion (extracellular to periplasm) | Arsenite [extracellular space] <-> Arsenite [periplasm] | several | - | WP_092025218.1 | -
L-aspartate transport via diffusion (extracellular to periplasm) | L-Aspartate [extracellular space] <-> L-Aspartate [periplasm] | several | - | WP_092025218.1 | -
Butyrate transport via diffusion (extracellular to periplasm) | Butyrate (n-C4:0) [extracellular space] <-> Butyrate (n-C4:0) [periplasm] | several | - | WP_092020283.1 or WP_092020665.1 or WP_092025218.1 | -
Calcium (Ca+2) transport via diffusion (extracellular to periplasm) | Calcium [extracellular space] <-> Calcium [periplasm] | several | 3.6.3.8 | WP_092020283.1 or WP_092020665.1 or WP_092025218.1 | -
Cadmium (Cd+2) transport via diffusion (extracellular to periplasm) | Cadmium [extracellular space] <-> Cadmium [periplasm] | several | - | WP_092020283.1 or WP_092020665.1 or WP_092025218.1 | -
L-Cysteinylglycine transport via diffusion (extracellular to periplasm) | Cys-Gly [extracellular space] <-> Cys-Gly [periplasm] | several | - | WP_092025218.1 | -
Choline transport via diffusion (extracellular to periplasm) | Choline [extracellular space] <-> Choline [periplasm] | several | - | WP_092025218.1 | -
Cellobiose transport transport via diffusion extracellular to periplasm | Cellobiose [extracellular space] <-> Cellobiose [periplasm] | several | - | WP_092021908.1 | -
Cellobiose transport via permease | Cellobiose [periplasm] -> Cellobiose [cytosol] | several | - | - | -
Chloride (Cl-1) transport via diffusion (extracellular to periplasm) | Chloride [extracellular space] <-> Chloride [periplasm] | several | - | WP_092020283.1 or WP_092020665.1 or WP_092025218.1 | -
CO2 transport via diffusion (extracellular to periplasm) | CO2 [extracellular space] <-> CO2 [periplasm] | several | - | WP_092020283.1 or WP_092020665.1 or WP_092025218.1 | -
Cobalt (Co+2) transport via diffusion (extracellular to periplasm) | Co2+ [extracellular space] <-> Co2+ [periplasm] | several | - | WP_092020283.1 or WP_092020665.1 or WP_092025218.1 | -
Copper (Cu+2) transport via diffusion (extracellular to periplasm) | Cu2+ [extracellular space] <-> Cu2+ [periplasm] | several | - | WP_092020283.1 or WP_092020665.1 or WP_092025218.1 | -
Copper (Cu+1) transport via diffusion (extracellular to periplasm) | Cu+ [extracellular space] <-> Cu+ [periplasm] | several | - | WP_092020283.1 or WP_092020665.1 or WP_092025218.1 | -
Cyanide transport via diffusion (extracellular to periplasm) | Hydrogen cyanide [extracellular space] <-> Hydrogen cyanide [periplasm] | several | - | WP_092025218.1 | -
Cyanate transport via diffusion (extracellular to periplasm) | Cyanate [extracellular space] <-> Cyanate [periplasm] | several | - | WP_092025218.1 | -
L-cysteine transport via diffusion (extracellular to periplasm) | L-Cysteine [extracellular space] <-> L-Cysteine [periplasm] | several | - | WP_092025218.1 | -
Cytidine transport via diffusion (extracellular to periplasm) | Cytidine [extracellular space] <-> Cytidine [periplasm] | several | - | WP_092025218.1 | -
D-Alanine transport via diffusion (extracellular to periplasm) | D-Alanine [extracellular space] <-> D-Alanine [periplasm] | several | - | WP_092025218.1 | -
D-arabinose transport via diffusion (extracellular to periplasm) | D Arabinose [extracellular space] <-> D Arabinose [periplasm] | several | - | WP_092021908.1 | -
Decanoate transport via diffusion (extracellular to periplasm) | Decanoate (n-C10:0) [extracellular space] <-> Decanoate (n-C10:0) [periplasm] | several | - | WP_092025218.1 | -
D-lactate transport via diffusion (extracellular to periplasm) | D-Lactate [extracellular space] <-> D-Lactate [periplasm] | several | - | WP_092025218.1 | -
Dimethyl sulfoxide transport via diffusion (extracellular to periplasm) | Dimethyl sulfoxide [extracellular space] <-> Dimethyl sulfoxide [periplasm] | several | - | WP_092025218.1 | -
Dimethyl sulfide transport via diffusion (extracellular to periplasm) | Dimethyl sulfide [extracellular space] <-> Dimethyl sulfide [periplasm] | several | - | WP_092025218.1 | -
Deoxyribose transport via diffusion extracellular to periplasm | Deoxyribose [extracellular space] <-> Deoxyribose [periplasm] | several | - | WP_092021908.1 | -
Ethanol transport via diffusion (extracellular to periplasm) | Ethanol [extracellular space] <-> Ethanol [periplasm] | several | - | WP_092020283.1 or WP_092020665.1 or WP_092025218.1 | -
Formaldehyde transport via diffusion (extracellular to periplasm) | Formaldehyde [extracellular space] <-> Formaldehyde [periplasm] | several | - | WP_092025218.1 | -
Iron (II) transport via diffusion (extracellular to periplasm) | Fe2+ [extracellular space] <-> Fe2+ [periplasm] | several | - | WP_092020283.1 or WP_092020665.1 or WP_092025218.1 | -
Iron (III) transport via diffusion (extracellular to periplasm) | Fe3+ [extracellular space] <-> Fe3+ [periplasm] | several | - | WP_092020283.1 or WP_092020665.1 or WP_092025218.1 | -
Formamide transport via diffusion extracellular to periplasm | Formamide [extracellular space] <-> Formamide [periplasm] | several | - | WP_092021908.1 | -
Formate transport via diffusion (extracellular to periplasm) | Formate [extracellular space] <-> Formate [periplasm] | several | - | WP_092020283.1 or WP_092020665.1 or WP_092025218.1 | -
D-fructose transport via diffusion (extracellular to periplasm) | D-Fructose [extracellular space] <-> D-Fructose [periplasm] | several | - | WP_092025218.1 | -
Fumarate transport via diffusion (extracellular to periplasm) | Fumarate [extracellular space] <-> Fumarate [periplasm] | several | - | WP_092025218.1 | -
Glycero-3-phosphocholine transport via diffusion (extracellular to periplasm) | Sn-Glycero-3-phosphocholine [extracellular space] <-> Sn-Glycero-3-phosphocholine [periplasm] | several | - | WP_092025218.1 | -
Glycero-3-phosphoethanolamine transport via diffusion (extracellular to periplasm) | Sn-Glycero-3-phosphoethanolamine [extracellular space] <-> Sn-Glycero-3-phosphoethanolamine [periplasm] | several | - | WP_092025218.1 | -
Glycerophoglycerol transport via diffusion (extracellular to periplasm) | Glycerophosphoglycerol [extracellular space] <-> Glycerophosphoglycerol [periplasm] | several | - | WP_092025218.1 | -
Glycero-3-phospho-1-inositol transport via diffusion (extracellular to periplasm) | Sn-Glycero-3-phospho-1-inositol [extracellular space] <-> Sn-Glycero-3-phospho-1-inositol [periplasm] | several | - | WP_092025218.1 | -
Glycerophosphserine transport via diffusion (extracellular to periplasm) | Glycerophosphoserine [extracellular space] <-> Glycerophosphoserine [periplasm] | several | - | WP_092025218.1 | -
Beta D-galactose transport via diffusion (extracellular to periplasm) | Beta D-Galactose [extracellular space] <-> Beta D-Galactose [periplasm] | several | - | WP_092025218.1 | -
D-galactose transport via diffusion (extracellular to periplasm) | D-Galactose [extracellular space] <-> D-Galactose [periplasm] | several | - | WP_092025218.1 | -
D-gluconate transport via diffusion (extracellular to periplasm) | D-Gluconate [extracellular space] <-> D-Gluconate [periplasm] | several | - | WP_092025218.1 | -
Glucose transport via diffusion (extracellular to periplasm) | D-Glucose [extracellular space] <-> D-Glucose [periplasm] | several | - | WP_092025218.1 | -
D-glucuronat transport via diffusion (extracellular to periplasm) | D-Glucuronate [extracellular space] <-> D-Glucuronate [periplasm] | several | - | WP_092020283.1 or WP_092020665.1 or WP_092025218.1 | -
L-glutamine transport via diffusion (extracellular to periplasm) | L-Glutamine [extracellular space] <-> L-Glutamine [periplasm] | several | - | WP_092025218.1 | -
L-glutamate transport via diffusion (extracellular to periplasm) | L-Glutamate [extracellular space] <-> L-Glutamate [periplasm] | several | - | WP_092025218.1 | -
Glycine betaine transport via diffusion (extracellular to periplasm) | Glycine betaine [extracellular space] <-> Glycine betaine [periplasm] | several | - | WP_092025218.1 | -
Glycerol-2-phosphate transport via diffusion (extracellular to periplasm) | Glycerol 2-phosphate [extracellular space] <-> Glycerol 2-phosphate [periplasm] | several | - | WP_092025218.1 | -
Glycerol-3-phosphate transport via diffusion (extracellular to periplasm) | Glycerol 3-phosphate [extracellular space] <-> Glycerol 3-phosphate [periplasm] | several | - | WP_092025218.1 | -
Glycolate transport via diffusion (extracellular to periplasm) | Glycolate [extracellular space] <-> Glycolate [periplasm] | several | - | WP_092025218.1 | -
Glycerol transport via diffusion (extracellular to periplasm) | Glycerol [extracellular space] <-> Glycerol [periplasm] | several | - | WP_092020283.1 or WP_092020665.1 or WP_092025218.1 | -
Glycine transport via diffusion (extracellular to periplasm) | Glycine [extracellular space] <-> Glycine [periplasm] | several | - | WP_092025218.1 | -
Glutathione transport via diffusion (extracellular to periplasm) | Reduced glutathione [extracellular space] <-> Reduced glutathione [periplasm] | several | - | WP_092025218.1 | -
Hydrogen peroxide transport via diffusion (external) | Hydrogen peroxide [extracellular space] <-> Hydrogen peroxide [periplasm] | several | - | WP_092025218.1 | -
H2O transport via diffusion (extracellular to periplasm) | H2O [extracellular space] <-> H2O [periplasm] | several | - | WP_092020283.1 or WP_092020665.1 or WP_092021179.1 or WP_092025218.1 or WP_092025927.1 (can also be spontaneous) | -
H2s transport via diffusion (extracellular to periplasm) | Hydrogen sulfide [extracellular space] <-> Hydrogen sulfide [periplasm] | several | - | WP_092025218.1 | -
Hydrogen transport via diffusion (extracellular to periplasm) | H2 [extracellular space] <-> H2 [periplasm] | several | - | WP_092020283.1 or WP_092020665.1 or WP_092025218.1 | -
3-hydroxycinnamic acid transport via diffusion (extracellular to periplasm) | 3-hydroxycinnamic acid [extracellular space] <-> 3-hydroxycinnamic acid [periplasm] | several | - | WP_092025218.1 | -
L-histidine transport via diffusion (extracellular to periplasm) | L-Histidine [extracellular space] <-> L-Histidine [periplasm] | several | - | WP_092025218.1 | -
L-homoserine transport via diffusion (extracellular to periplasm) | L-Homoserine [extracellular space] <-> L-Homoserine [periplasm] | several | - | WP_092025218.1 | -
3-(3-hydroxyphenyl)propionate transport via diffusion (extracellular to periplasm) | 3-(3-hydroxy-phenyl)propionate [extracellular space] <-> 3-(3-hydroxy-phenyl)propionate [periplasm] | several | - | WP_092025218.1 | -
Proton transport via diffusion (extracellular to periplasm) | H+ [extracellular space] <-> H+ [periplasm] | several | - | WP_092020283.1 or WP_092020665.1 or WP_092025218.1 | -
Hexanoate transport via diffusion (extracellular to periplasm) | Hexanoate (n-C6:0) [extracellular space] <-> Hexanoate (n-C6:0) [periplasm] | several | - | WP_092025218.1 | -
Hypoxanthine transport via diffusion (extracellular to periplasm) | Hypoxanthine [extracellular space] <-> Hypoxanthine [periplasm] | several | - | WP_092020283.1 or WP_092020665.1 or WP_092025218.1 | -
Citrate transport via diffusion extracellular to periplasm | Isocitrate [extracellular space] <-> Isocitrate [periplasm] | several | - | WP_092021908.1 | -
L-isoleucine transport via diffusion (extracellular to periplasm) | L-Isoleucine [extracellular space] <-> L-Isoleucine [periplasm] | several | - | WP_092020283.1 or WP_092020665.1 or WP_092025218.1 | -
Indole transport via diffusion (extracellular to periplasm) | Indole [extracellular space] <-> Indole [periplasm] | several | - | WP_092025218.1 | -
Inositol transport via diffusion (extracellular to periplasm) | Myo-Inositol [extracellular space] <-> Myo-Inositol [periplasm] | several | - | WP_092025218.1 | -
Potassium transport via diffusion (extracellular to periplasm) | Potassium [extracellular space] <-> Potassium [periplasm] | several | - | WP_092020283.1 or WP_092020665.1 or WP_092025218.1 | -
Lactose transport via diffusion (extracellular to periplasm) | Lactose [extracellular space] <-> Lactose [periplasm] | several | - | WP_092025218.1 | -
L-leucine transport via diffusion (extracellular to periplasm) | L-Leucine [extracellular space] <-> L-Leucine [periplasm] | several | - | WP_092020283.1 or WP_092020665.1 or WP_092025218.1 | -
L-lactate transport via diffusion (extracellular to periplasm) | L-Lactate [extracellular space] <-> L-Lactate [periplasm] | several | - | WP_092025218.1 | -
L-lysine transport via diffusion (extracellular to periplasm) | L-Lysine [extracellular space] <-> L-Lysine [periplasm] | several | - | WP_092020283.1 or WP_092020665.1 or WP_092025218.1 | -
Malate transport via diffusion (extracellular to periplasm) | L-Malate [extracellular space] <-> L-Malate [periplasm] | several | - | WP_092025218.1 | -
Melibiose transport via diffusion (extracellular to periplasm) | Melibiose [extracellular space] <-> Melibiose [periplasm] | several | - | WP_092025218.1 | -
Methanol transport via diffusion (extracellular to periplasm) | Methanol [extracellular space] <-> Methanol [periplasm] | several | - | WP_092020283.1 or WP_092020665.1 | -
L-methionine transport via diffusion (extracellular to periplasm) | L-Methionine [extracellular space] <-> L-Methionine [periplasm] | several | - | WP_092025218.1 | -
Magnesium (Mg+2) transport via diffusion (extracellular to periplasm) | Magnesium [extracellular space] <-> Magnesium [periplasm] | several | - | WP_092020283.1 or WP_092020665.1 or WP_092025218.1 | -
Manganese (Mn+2) transport via diffusion (extracellular to periplasm) | Mn2+ [extracellular space] <-> Mn2+ [periplasm] | several | - | WP_092020283.1 or WP_092020665.1 or WP_092025218.1 | -
Molybdate transport via diffusion (extracellular to periplasm) | Molybdate [extracellular space] <-> Molybdate [periplasm] | several | - | WP_092020283.1 or WP_092020665.1 or WP_092025218.1 | -
Nitrious oxide transport via diffusion (extracellular to periplasm) | Nitrous oxide [extracellular space] <-> Nitrous oxide [periplasm] | several | - | WP_092025218.1 | -
Nicotinic acid transport via diffusion (extracellular to periplasm) | Nicotinate [extracellular space] <-> Nicotinate [periplasm] | several | - | WP_092025218.1 | -
Sodium transport via diffusion (extracellular to periplasm) | Sodium [extracellular space] <-> Sodium [periplasm] | several | - | WP_092020283.1 or WP_092020665.1 or WP_092025218.1 | -
Ammonia transport via diffusion (extracellular to periplasm) | Ammonium [extracellular space] <-> Ammonium [periplasm] | several | - | WP_092020283.1 or WP_092020665.1 or WP_092025218.1 (can also be spontaneous) | -
Nickel transport via diffusion (extracellular to periplasm) | Nickel [extracellular space] <-> Nickel [periplasm] | several | - | WP_092020283.1 or WP_092020665.1 or WP_092025218.1 | -
NMN transport via diffusion (extracellular to periplasm) | NMN [extracellular space] <-> NMN [periplasm] | several | - | WP_092025218.1 | -
Nitrite transport via diffusion (extracellular to periplasm) | Nitrite [extracellular space] <-> Nitrite [periplasm] | several | - | WP_092020283.1 or WP_092020665.1 or WP_092025218.1 | -
Nitrate transport via diffusion (extracellular to periplasm) | Nitrate [extracellular space] <-> Nitrate [periplasm] | several | - | WP_092020283.1 or WP_092020665.1 or WP_092025218.1 | -
Nitric oxide transport via diffusion (extracellular to periplasm) | Nitric oxide [extracellular space] <-> Nitric oxide [periplasm] | several | - | WP_092025218.1 | -
Oxygen transport via diffusion (extracellular to periplasm) | O2 [extracellular space] <-> O2 [periplasm] | several | - | WP_092025218.1 | -
Oxaloacetate transport via diffusion extracellular to periplasm | Oxaloacetate [extracellular space] <-> Oxaloacetate [periplasm] | several | 5.3.2.2 | WP_092021908.1 | -
Octanoate transport via diffusion (extracellular to periplasm) | Octanoate (n-C8:0) [extracellular space] <-> Octanoate (n-C8:0) [periplasm] | several | - | WP_092025218.1 | -
Ornithine transport via diffusion (extracellular to periplasm) | Ornithine [extracellular space] <-> Ornithine [periplasm] | several | - | WP_092025218.1 | -
Phenethylacetaldehyde transport via diffusion (extracellular to periplasm) | Phenylacetaldehyde [extracellular space] <-> Phenylacetaldehyde [periplasm] | several | - | WP_092025218.1 | -
L-phenylalanine transport via diffusion (extracellular to periplasm) | L-Phenylalanine [extracellular space] <-> L-Phenylalanine [periplasm] | several | - | WP_092025218.1 | -
Phosphate transport via diffusion (extracellular to periplasm) | Phosphate [extracellular space] <-> Phosphate [periplasm] | several | - | WP_092020283.1 or WP_092020665.1 or WP_092025218.1 | -
Propionate transport via diffusion | Propionate (n-C3:0) [extracellular space] <-> Propionate (n-C3:0) [periplasm] | several | - | WP_092020283.1 or WP_092020665.1 or WP_092025218.1 | -
3-phenylpropionate transport via diffusion (extracellular to periplasm) | Phenylpropanoate [extracellular space] <-> Phenylpropanoate [periplasm] | several | - | WP_092025218.1 | -
L-Prolinylglycine transport via diffusion (extracellular to periplasm) | L-Prolinylglycine [extracellular space] <-> L-Prolinylglycine [periplasm] | several | - | WP_092025218.1 | -
L-proline transport via diffusion (extracellular to periplasm) | L-Proline [extracellular space] <-> L-Proline [periplasm] | several | - | WP_092025218.1 | -
Putrescine transport via diffusion (extracellular to periplasm) | Putrescine [extracellular space] <-> Putrescine [periplasm] | several | - | WP_092025218.1 | -
Pyruvate transport via diffusion (extracellular to periplasm) | Pyruvate [extracellular space] <-> Pyruvate [periplasm] | several | - | WP_092020283.1 or WP_092020665.1 or WP_092025218.1 | -
Raffinose transport transport via diffusion extracellular to periplasm | Raffinose [extracellular space] <-> Raffinose [periplasm] | several | - | WP_092021908.1 | -
D-sorbitol transport via diffusion (extracellular to periplasm) | D-Sorbitol [extracellular space] <-> D-Sorbitol [periplasm] | several | - | WP_092025218.1 | -
L-serine transport via diffusion (extracellular to periplasm) | L-Serine [extracellular space] <-> L-Serine [periplasm] | several | - | WP_092025218.1 | -
Sulfite transport via diffusion (extracellular to periplasm) | Sulfite [extracellular space] <-> Sulfite [periplasm] | several | - | WP_092020283.1 or WP_092020665.1 or WP_092025218.1 | -
Sulfate transport via diffusion (extracellular to periplasm) | Sulfate [extracellular space] <-> Sulfate [periplasm] | several | - | WP_092020283.1 or WP_092020665.1 or WP_092025218.1 | -
Spermidine transport via diffusion (extracellular to periplasm) | Spermidine [extracellular space] <-> Spermidine [periplasm] | several | - | WP_092025218.1 | -
Succinate transport via diffusion (extracellular to periplasm) | Succinate [extracellular space] <-> Succinate [periplasm] | several | - | WP_092025218.1 | -
Thiocyanate transport via diffusion (extracellular to periplasm) | Thiocyanate [extracellular space] <-> Thiocyanate [periplasm] | several | - | WP_092025218.1 | -
Tetrathionate transport via diffusion extracellular to periplasm | Tetrathionate [extracellular space] <-> Tetrathionate [periplasm] | several | - | WP_092021908.1 | -
Thymidine transport via diffusion (extracellular to periplasm) | Thymidine [extracellular space] <-> Thymidine [periplasm] | several | - | WP_092025218.1 | -
L-threonine transport via diffusion (extracellular to periplasm) | L-Threonine [extracellular space] <-> L-Threonine [periplasm] | several | - | WP_092025218.1 | -
Trimethylamine N-oxide transport via diffusion (extracellular to periplasm) | Trimethylamine N-oxide [extracellular space] <-> Trimethylamine N-oxide [periplasm] | several | - | WP_092025218.1 | -
Trimethylamine transport via diffusion (extracellular to periplasm) | Trimethylamine [extracellular space] <-> Trimethylamine [periplasm] | several | - | WP_092025218.1 | -
Trehalose transport via diffusion (extracellular to periplasm) | Trehalose [extracellular space] <-> Trehalose [periplasm] | several | - | WP_092025218.1 | -
L-tryptophan transport via diffusion (extracellular to periplasm) | L-Tryptophan [extracellular space] <-> L-Tryptophan [periplasm] | several | - | WP_092025218.1 | -
Thiosulfate transport via diffusion (extracellular to periplasm) | Thiosulfate [extracellular space] <-> Thiosulfate [periplasm] | several | - | WP_092020283.1 or WP_092020665.1 or WP_092025218.1 | -
Tyramine transport via diffusion (extracellular to periplasm) | Tyramine [extracellular space] <-> Tyramine [periplasm] | several | - | WP_092025218.1 | -
L-tyrosine transport via diffusion (extracellular to periplasm) | L-Tyrosine [extracellular space] <-> L-Tyrosine [periplasm] | several | - | WP_092025218.1 | -
Urea transport via diffusion (extracellular to periplasm) | Urea [extracellular space] <-> Urea [periplasm] | several | - | WP_092025218.1 | -
L-valine transport via diffusion (extracellular to periplasm) | L-Valine [extracellular space] <-> L-Valine [periplasm] | several | - | WP_092020283.1 or WP_092020665.1 or WP_092025218.1 | -
Xanthine transport via diffusion (extracellular to periplasm) | Xanthine [extracellular space] <-> Xanthine [periplasm] | several | - | WP_092025218.1 | -
Xanthosine transport via diffusion (extracellular to periplasm) | Xanthosine [extracellular space] <-> Xanthosine [periplasm] | several | - | WP_092025218.1 | -
D-xylose transport via diffusion (extracellular to periplasm) | D-Xylose [extracellular space] <-> D-Xylose [periplasm] | several | - | WP_092025218.1 | -
Zinc (Zn+2) transport via diffusion (extracellular to periplasm) | Zinc [extracellular space] <-> Zinc [periplasm] | several | - | WP_092020283.1 or WP_092020665.1 or WP_092025218.1 | -